Benzoate degradation - Legionella antarctica
KEGG pathway lant00362
Organism: Legionella antarctica (Prokaryotes > Bacteria > other Gammaproteobacteria > Legionella)
The steps and any description are KEGG's general ones. This genome's genes are matched to them by orthology.
Only part of this genome's gene assignments is listed here.
Class: Metabolism > Xenobiotics biodegradation and metabolism

Reactions:
* 4-Hydroxy-2-oxopentanoate => Acetaldehyde + Pyruvate. Acetaldehyde + Pyruvate <=> 4-Hydroxy-2-oxopentanoate (R00750, EC 4.1.3.39). Catalysed by 4-hydroxy 2-oxovalerate aldolase: TUM19329_31420.
* 3-Oxoadipyl-CoA => Succinyl-CoA + Acetyl-CoA. Succinyl-CoA + Acetyl-CoA <=> CoA + 3-Oxoadipyl-CoA (R00829, EC 2.3.1.16). Catalysed by acetyl-CoA acyltransferase: fadA (TUM19329_16510).
* 2-Carboxy-2,5-dihydro-5-oxofuran-2-acetate <=> 2-Oxo-2,3-dihydrofuran-5-acetate. 2-Carboxy-2,5-dihydro-5-oxofuran-2-acetate <=> 2-Oxo-2,3-dihydrofuran-5-acetate + CO2 (R03470, EC 4.1.1.44). Catalysed by 4-carboxymuconolactone decarboxylase: TUM19329_07750.
* 3-Hydroxypimeloyl-CoA => 3-Oxopimeloyl-CoA. 3-Hydroxypimeloyl-CoA + NAD+ <=> 3-Oxopimeloyl-CoA + NADH + H+ (R05305, EC 1.1.1.35). Catalysed by 3-hydroxyacyl-CoA dehydrogenase / enoyl-CoA hydratase / 3-hydroxybutyryl-CoA epimerase: yfcX (TUM19329_18420); 3-hydroxyacyl-CoA dehydrogenase: fadB (TUM19329_16500).
* 3-Oxopimeloyl-CoA => Glutaryl-CoA. 3-Oxopimeloyl-CoA + CoA <=> Glutaryl-CoA + Acetyl-CoA (R05586, EC 2.3.1.16). Catalysed by acetyl-CoA acyltransferase: fadA.
* Glutaryl-CoA => Crotonoyl-CoA. Glutaryl-CoA + Electron-transferring flavoprotein <=> Crotonoyl-CoA + Reduced electron-transferring flavoprotein + CO2 (R02488, EC 1.3.8.6). Catalysed by glutaryl-CoA dehydrogenase: gcdH (TUM19329_06570).
* Crotonoyl-CoA => (S)-3-Hydroxybutanoyl-CoA. (S)-3-Hydroxybutanoyl-CoA <=> Crotonoyl-CoA + H2O (R03026, EC 4.2.1.17). Catalysed by 3-hydroxyacyl-CoA dehydrogenase / enoyl-CoA hydratase / 3-hydroxybutyryl-CoA epimerase: yfcX.
* (S)-3-Hydroxybutanoyl-CoA => Acetoacetyl-CoA. (S)-3-Hydroxybutanoyl-CoA + NADP+ <=> Acetoacetyl-CoA + NADPH + H+ (R01976, EC 1.1.1.157). Catalysed by 3-hydroxybutyryl-CoA dehydrogenase: TUM19329_27980.
* Acetoacetyl-CoA => Acetyl-CoA. 2 Acetyl-CoA <=> CoA + Acetoacetyl-CoA (R00238, EC 2.3.1.16, 2.3.1.9). Catalysed by acetyl-CoA C-acetyltransferase: TUM19329_18410, atoB (TUM19329_25240); acetyl-CoA acyltransferase: fadA.
